# Xylene degradation - Escherichia sp. E4742
KEGG pathway esz00622
Organism: Escherichia sp. E4742 (Prokaryotes > Bacteria > Enterobacteria > Escherichia)
Projected from a reference pathway through KEGG orthologs, so not all of it need apply to this organism.
Class: Metabolism > Xenobiotics biodegradation and metabolism

## Reactions
* 2-Hydroxy-2,4-pentadienoate => 4-Hydroxy-2-oxopentanoate. 2-Hydroxy-2,4-pentadienoate + H2O <=> 4-Hydroxy-2-oxopentanoate (R02601, EC 4.2.1.80). Catalysed by 2-keto-4-pentenoate hydratase: mhpD (FEM44_16325).
* 4-Hydroxy-2-oxopentanoate => Pyruvate + Acetaldehyde. Acetaldehyde + Pyruvate <=> 4-Hydroxy-2-oxopentanoate (R00750, EC 4.1.3.39). Catalysed by 4-hydroxy 2-oxovalerate aldolase: dmpG (FEM44_16335).
* Acetaldehyde <=> Acetyl-CoA. Acetaldehyde + CoA + NAD+ <=> Acetyl-CoA + NADH + H+ (R00228, EC 1.2.1.10). Catalysed by acetaldehyde dehydrogenase: FEM44_16330.
* 2-Hydroxy-5-methyl-cis,cis-muconate <=> 2-Oxo-5-methyl-cis-muconate (R05389, EC 5.3.2.6). Catalysed by 4-oxalocrotonate tautomerase: pptA (FEM44_22415).
